MapMan bin: Protein modification > glycosylation > N-linked glycosylation > oligosaccharyl transferase (OST) complex
Species: Solanum tuberosum
Database: MapMan bin assignment (Mercator4 v7, UniTato)
Identifier: 18.1.1.5
Parent bin: Protein modification > glycosylation > N-linked glycosylation
Child terms with annotated genes: Protein modification > glycosylation > N-linked glycosylation > oligosaccharyl transferase (OST) complex > component *(OST1) (2); Protein modification > glycosylation > N-linked glycosylation > oligosaccharyl transferase (OST) complex > component *(OST2) (2); Protein modification > glycosylation > N-linked glycosylation > oligosaccharyl transferase (OST) complex > component *(OST3/6) (4); Protein modification > glycosylation > N-linked glycosylation > oligosaccharyl transferase (OST) complex > component *(OST4) (1); 18 > 1 > 1 > 5 > 5 (1); Protein modification > glycosylation > N-linked glycosylation > oligosaccharyl transferase (OST) complex > component *(HAP6) (2); Protein modification > glycosylation > N-linked glycosylation > oligosaccharyl transferase (OST) complex > component *(STT3) (2)

Protein modification > glycosylation > N-linked glycosylation > oligosaccharyl transferase (OST) complex > component *(OST1) (2):
- Soltu.DM.04G037890
- Soltu.DM.05G026830

Protein modification > glycosylation > N-linked glycosylation > oligosaccharyl transferase (OST) complex > component *(OST2) (2):
- Soltu.DM.08G022260
- Soltu.DM.08G003690

Protein modification > glycosylation > N-linked glycosylation > oligosaccharyl transferase (OST) complex > component *(OST3/6) (4):
- Soltu.DM.10G003840
- Soltu.DM.03G002900
- Soltu.DM.02G019800
- PGSC0003DMG400010547

Protein modification > glycosylation > N-linked glycosylation > oligosaccharyl transferase (OST) complex > component *(OST4) (1):
Soltu.DM.09G002400

18 > 1 > 1 > 5 > 5 (1):
- Soltu.DM.01G049120

Protein modification > glycosylation > N-linked glycosylation > oligosaccharyl transferase (OST) complex > component *(HAP6) (2):
Soltu.DM.05G019040 Soltu.DM.07G005720

Protein modification > glycosylation > N-linked glycosylation > oligosaccharyl transferase (OST) complex > component *(STT3) (2):
Soltu.DM.03G018760, Soltu.DM.12G025250
